# Viral life cycle - HIV-1 - Amycolatopsis orientalis
KEGG pathway aori03250
Organism: Amycolatopsis orientalis (Prokaryotes > Bacteria > Actinomycetota > Amycolatopsis)
The steps and any description are KEGG's general ones. This genome's genes are matched to them by orthology.
Class: Genetic Information Processing > Information processing in viruses

[Genes]
  SD37_41675: peptidylprolyl isomerase [K03767; EC 5.2.1.8]
